Clusters of the STRING functional association network
Organism: Pseudomonas citronellolis

Mostly uncharacterized, incl. Inovirus Gp2, and Domain of unknown function (DUF932): iutA, dhmA_1, uhpA, bioK, betI_1, arcA_1, ANI12644.1, ANI15339.1, ANI15373.1, ANI15381.1, ANI15531.1, ANI16200.1, A9C11_20515, ANI16213.1, ANI16214.1, ANI16291.1, ANI18576.1, ANI17174.1, ANI17472.1, ANI17473.1, ANI17475.1, ANI17476.1, ANI17532.1, ANI17887.1
Mixed, incl. Inovirus Gp2, and Domain of unknown function (DUF932): iutA, ANI15339.1, ANI15373.1, ANI15381.1, ANI15531.1, ANI16200.1, A9C11_20515, ANI16213.1, ANI16214.1, ANI16291.1, ANI18576.1, ANI17174.1, ANI17472.1, ANI17473.1, ANI17475.1, ANI17476.1, ANI17532.1, ANI17887.1
Mixed, incl. Inovirus Gp2, and Domain of unknown function (DUF932): ANI16291.1, ANI17472.1, ANI17473.1, ANI17475.1, ANI17476.1
protein-L-isoaspartate (D-aspartate) O-methyltransferase activity, and Lipopolysaccharide metabolic process: ANI15339.1, ANI15373.1, ANI15381.1, ANI17174.1, ANI17887.1
Mixed, incl. BetI-type transcriptional repressor, C-terminal, and Serine aminopeptidase, S33: dhmA_1, uhpA, bioK, betI_1, arcA_1, ANI12644.1
Mixed, incl. Cytochrome complex assembly, and Cytochrome c4-like: ANI12526.1, cc4_1, dsbA, ANI12529.1, ydaM_1, ANI12533.1, cc4_2, ANI12695.1, ANI12820.1, dsbB, ANI12823.1, nhaP, ccmA, ccmB, ccmC, ccmD, ccmE, ccmF_1, dsbE, ccmH, nrfG, ANI14115.1, greB, ANI14296.1, lolD_3, tesA, ANI14299.1, ybiS, ccmF_2, ANI16390.1, ypjD, corC_2, yhjE_3, ANI17009.1, ANI17011.1, dapH_2, ANI17013.1, nudC_3, ANI17015.1, ANI17072.1, ANI17073.1, oatA_4, ANI18094.1
Mixed, incl. Cytochrome complex assembly, and Cytochrome c4-like: ANI12526.1, cc4_1, dsbA, ANI12529.1, ydaM_1, ANI12533.1, cc4_2, ANI12695.1, ccmA, ccmB, ccmC, ccmD, ccmE, ccmF_1, dsbE, ccmH, nrfG, ANI14115.1, ccmF_2, ANI17072.1, ANI17073.1, oatA_4, ANI18094.1
Mixed, incl. Cytochrome c4-like, and RDD family: ANI12526.1, cc4_1, dsbA, ANI12529.1, ydaM_1, ANI12533.1, cc4_2, ANI12695.1, ANI17072.1, ANI17073.1
Mixed, incl. Protein lipidation, and Cytochrome c4-like: ANI12526.1, cc4_1, dsbA, ANI12529.1, ydaM_1
Cytochrome complex assembly: ccmA, ccmB, ccmC, ccmD, ccmE, ccmF_1, dsbE, ccmH, nrfG, ccmF_2
Cytochrome c-type biogenesis: ccmA, ccmB, ccmC, ccmD, ccmE
Chromosomal replication initiator protein DnaA, and DNA helicase DnaB, N-terminal/DNA primase DnaG, C-terminal: dnaA, recF_1, dnaG, rpoS, hda, dnaB
Mixed, incl. SGNH hydrolase-type esterase domain, and L,D-transpeptidase catalytic domain: ANI12820.1, dsbB, ANI12823.1, nhaP, greB, ANI14296.1, lolD_3, tesA, ANI14299.1, ybiS, ANI16390.1, ANI17009.1, ANI17011.1, dapH_2, ANI17013.1, nudC_3, ANI17015.1
Mixed, incl. L,D-transpeptidase catalytic domain, and Phospholipase activity: ANI12820.1, dsbB, ANI12823.1, nhaP, greB, ANI14296.1, lolD_3, tesA, ANI14299.1, ybiS, ANI16390.1, ANI17015.1
Mixed, incl. Phospholipase activity, and Transcription elongation factor GreA/GreB: greB, ANI14296.1, lolD_3, tesA, ANI14299.1
Mixed, incl. Nudix N-terminal, and Gamma carbonic anhydrase-like: ANI17009.1, ANI17011.1, dapH_2, ANI17013.1, nudC_3
Mostly uncharacterized, incl. Von Willebrand factor (vWF) type A domain, and Domain of unknown function DUF403: ANI12794.1, ANI12795.1, ANI12796.1, ANI12797.1, ANI12798.1, ANI12799.1, ANI12800.1, ANI12832.1, ANI14119.1, ANI14120.1, ANI14121.1, ANI14122.1, ANI14123.1, ANI14124.1, ANI14125.1, fhaB_1, ANI14337.1, tpm, ANI14346.1, msrC, ANI14553.1, ANI14554.1, ANI14555.1, ANI14556.1, ANI15252.1, ANI16201.1, ANI16202.1, ANI16203.1, ANI16580.1, asnB, cphA, pepA_1, ANI16584.1, ppsC_3, prc, fas6, cspA_4, ANI16858.1, ANI16859.1, ANI16860.1, ybhF_3, ANI16877.1, ANI16956.1, ANI16957.1, ANI16958.1, cmoA, cmoB, vanX, ANI17663.1, yfcD, ANI17665.1, tgpA_2, ANI18632.1, ANI18037.1, ANI18038.1, ANI18099.1
Mostly uncharacterized, incl. Von Willebrand factor (vWF) type A domain, and AAA domain (dynein-related subfamily): ANI12794.1, ANI12795.1, ANI12796.1, ANI12797.1, ANI12798.1, ANI12799.1, ANI12800.1, ANI12832.1, ANI14119.1, ANI14120.1, ANI14121.1, ANI14122.1, ANI14123.1, ANI14124.1, ANI14125.1, fhaB_1, ANI14337.1, tpm, ANI15252.1, ANI16201.1, ANI16202.1, ANI16203.1, cspA_4, ANI16858.1, ANI16859.1, ANI16860.1, ybhF_3, ANI16956.1, ANI16957.1, ANI16958.1, cmoA, cmoB, ANI17663.1, yfcD, ANI17665.1, ANI18037.1, ANI18038.1, ANI18099.1
Mostly uncharacterized, incl. Von Willebrand factor (vWF) type A domain, and AAA domain (dynein-related subfamily): ANI12794.1, ANI12795.1, ANI12796.1, ANI12797.1, ANI12798.1, ANI12799.1, ANI12800.1, ANI14119.1, ANI14120.1, ANI14121.1, ANI14122.1, ANI14123.1, ANI14124.1, ANI14125.1, fhaB_1, ANI14337.1, tpm, ANI16201.1, ANI16202.1, ANI16203.1, cspA_4, ANI16858.1, ANI16859.1, ANI16860.1, ybhF_3, ANI16956.1, ANI16957.1, ANI16958.1, cmoA, cmoB, ANI17663.1, yfcD, ANI17665.1
Mostly uncharacterized, incl. Von Willebrand factor, type A, and tRNA wobble uridine modification: ANI14119.1, ANI14120.1, ANI14121.1, ANI14122.1, ANI14123.1, ANI14124.1, ANI14125.1, fhaB_1, ANI14337.1, tpm, cspA_4, ANI16858.1, ANI16859.1, ANI16860.1, ybhF_3, ANI16956.1, ANI16957.1, ANI16958.1, cmoA, cmoB, ANI17663.1, yfcD, ANI17665.1
Mixed, incl. Von Willebrand factor, type A, and tRNA wobble uridine modification: ANI14119.1, ANI14120.1, ANI14121.1, ANI14122.1, ANI14123.1, ANI14124.1, ANI14125.1, fhaB_1, ANI16956.1, ANI16957.1, ANI16958.1, cmoA, cmoB
Von Willebrand factor, type A, and Protein of unknown function DUF58: ANI14120.1, ANI14121.1, ANI14122.1, ANI14124.1, ANI14125.1
Mixed, incl. Ether lipid metabolism, and Methyltransferase domain: ANI16956.1, ANI16957.1, ANI16958.1, cmoA, cmoB
Mixed, incl. ABC-2 family transporter protein, and Cold shock, CspA: cspA_4, ANI16858.1, ANI16859.1, ANI16860.1, ybhF_3
Mixed, incl. Rescue of stalled ribosome, and Protein dephosphorylation: ANI12794.1, ANI12795.1, ANI12796.1, ANI12797.1, ANI12798.1, ANI12799.1, ANI12800.1, ANI16201.1, ANI16202.1, ANI16203.1
Mixed, incl. Protein dephosphorylation, and AAA domain (dynein-related subfamily): ANI12794.1, ANI12795.1, ANI12796.1, ANI12797.1, ANI12799.1
Mixed, incl. Response to hypoxia, and SNase-like, OB-fold superfamily: ANI12832.1, ANI15252.1, ANI18037.1, ANI18038.1, ANI18099.1
Mixed, incl. Domain of unknown function DUF403, and Bacterial transglutaminase-like, N-terminal: ANI14346.1, msrC, ANI14553.1, ANI14554.1, ANI14555.1, ANI14556.1, ANI16580.1, asnB, cphA, pepA_1, ANI16584.1, ppsC_3, prc, fas6, ANI16877.1, vanX, tgpA_2, ANI18632.1
Mixed, incl. Domain of unknown function DUF403, and Bacterial transglutaminase-like, N-terminal: ANI14553.1, ANI14554.1, ANI14555.1, ANI14556.1, ANI16580.1, asnB, cphA, pepA_1, ANI16584.1, tgpA_2, ANI18632.1
Domain of unknown function DUF403, and Bacterial transglutaminase-like, N-terminal: ANI14553.1, ANI14554.1, ANI14555.1, ANI14556.1, tgpA_2, ANI18632.1
SOS response, and Regulation of DNA repair: sulA, lexA_1, lexA_2, dnaE2, ANI14978.1, ANI14979.1, recX, recA, ANI17147.1, recN, radA
Mixed, incl. Peptidase family M20/M25/M40, and DNA/RNA helicase, ATP-dependent, DEAH-box type, conserved site: ANI16580.1, asnB, cphA, pepA_1, ANI16584.1
Mixed, incl. Dipeptidase, and Tail specific protease: ANI14346.1, msrC, ppsC_3, prc, fas6, ANI16877.1, vanX
LexA-like, and RecF/RecN/SMC, N-terminal: sulA, lexA_1, lexA_2, ANI17147.1, recN
Mostly uncharacterized, incl. Programmed cell death, and Epoxide hydrolase-like: prmA_1, ANI13200.1, nrdR, ANI13281.1, ANI13282.1, ANI13283.1, ANI13284.1, bag, ANI13286.1, ANI13287.1, hicd, ANI13402.1, ANI14398.1, lysN_2, ANI15446.1, ANI16333.1, ANI17136.1, fabG_18, ANI17138.1, ANI17139.1, yutF, ANI17141.1, lip1_2, novR_3, yohK_1, ANI17162.1, gltC_8, ycgJ_2, lon_4, yohK_2, ANI17230.1, ANI17274.1, ANI17275.1, norM_2
Mixed, incl. Programmed cell death, and Epoxide hydrolase-like: prmA_1, ANI13200.1, nrdR, ANI13281.1, ANI13282.1, ANI13283.1, ANI13284.1, bag, ANI13286.1, ANI13287.1, hicd, ANI13402.1, ANI14398.1, lysN_2, ANI15446.1, ANI16333.1, lip1_2, novR_3, yohK_1, ANI17162.1, gltC_8, ycgJ_2, lon_4, yohK_2, ANI17230.1, ANI17274.1, ANI17275.1, norM_2
Mixed, incl. Programmed cell death, and Epoxide hydrolase-like: ANI13287.1, ANI13402.1, ANI15446.1, ANI16333.1, lip1_2, novR_3, yohK_1, ANI17162.1, gltC_8, ycgJ_2, lon_4, yohK_2, ANI17230.1, ANI17274.1, ANI17275.1, norM_2
Programmed cell death, and Actin binding: lip1_2, novR_3, yohK_1, ANI17162.1, gltC_8
Mixed, incl. Dipeptidase, and Regulation of anion transport: ANI13287.1, ANI13402.1, ANI15446.1, ANI16333.1, ycgJ_2
Mixed, incl. Peptide N-acetyltransferase activity, and Receptor: ANI13282.1, ANI13283.1, ANI13284.1, bag, ANI13286.1
